# Fructose and mannose metabolism - Mahella australiensis
KEGG pathway mas00051
Organism: Mahella australiensis (Prokaryotes > Bacteria > Clostridia > Mahella)
Genes are placed on KEGG's reference pathway by orthology. The organism may not use every step.
Class: Metabolism > Carbohydrate metabolism

[GDP-Man biosynthesis, Fru-6P => GDP-Man (module M01000, complete in this genome)]
1) D-Fructose 6-phosphate <=> D-Mannose 6-phosphate. D-Mannose 6-phosphate <=> D-Fructose 6-phosphate (R00772, EC 5.3.1.8). Catalysed by glucose/mannose-6-phosphate isomerase: Mahau_1836, Mahau_1672.
2) D-Mannose 6-phosphate <=> D-Mannose 1-phosphate (R01818, EC 5.4.2.8). Catalysed by phosphomannomutase / phosphoglucomutase: Mahau_1369.
3) D-Mannose 1-phosphate => GDP-mannose. GTP + D-Mannose 1-phosphate <=> Diphosphate + GDP-mannose (R00885, EC 2.7.7.13). Catalysed by mannose-1-phosphate guanylyltransferase: Mahau_2339.

[Further reactions]
  D-Fructose => D-Fructose 6-phosphate. ATP + D-Fructose <=> ADP + D-Fructose 6-phosphate (R00760, EC 2.7.1.4). Catalysed by fructokinase: Mahau_1880.
  D-Fructose 6-phosphate => D-Fructose 1,6-bisphosphate. ATP + D-Fructose 6-phosphate <=> ADP + D-Fructose 1,6-bisphosphate (R00756, EC 2.7.1.11). Catalysed by 6-phosphofructokinase 1: Mahau_1865; ATP-dependent phosphofructokinase / diphosphate-dependent phosphofructokinase: Mahau_2254.
  D-Fructose 6-phosphate <=> D-Fructose 1,6-bisphosphate. Diphosphate + D-Fructose 6-phosphate <=> Orthophosphate + D-Fructose 1,6-bisphosphate (R00764, EC 2.7.1.90). Catalysed by ATP-dependent phosphofructokinase / diphosphate-dependent phosphofructokinase: Mahau_2254.
  D-Fructose 1,6-bisphosphate <=> D-Glyceraldehyde 3-phosphate. D-Fructose 1,6-bisphosphate <=> Glycerone phosphate + D-Glyceraldehyde 3-phosphate (R01068, EC 4.1.2.13). Catalysed by fructose-bisphosphate aldolase, class II: Mahau_1377, Mahau_0254, Mahau_0823, Mahau_2034, Mahau_1673, Mahau_2707.
  D-Glyceraldehyde 3-phosphate <=> Glycerone phosphate (R01015, EC 5.3.1.1). Catalysed by triosephosphate isomerase (TIM): Mahau_1479.
  D-Fructose => D-Fructose 1-phosphate. ATP + D-Fructose <=> ADP + D-Fructose 1-phosphate (R00866, EC 2.7.1.3). Catalysed by ketohexokinase: Mahau_2772.
  D-Fructose 1-phosphate <=> Glycerone phosphate + D-Glyceraldehyde (R02568, EC 4.1.2.13). Catalysed by fructose-bisphosphate aldolase, class II: Mahau_1377, Mahau_0254, Mahau_0823, Mahau_2034, Mahau_1673, Mahau_2707.
  D-Fructose 1-phosphate => D-Fructose 1,6-bisphosphate. ATP + D-Fructose 1-phosphate <=> ADP + D-Fructose 1,6-bisphosphate (R13203, EC 2.7.1.56). Catalysed by 1-phosphofructokinase: Mahau_2716.
  1,4-beta-D-Mannan => D-Mannose. 1,4-beta-D-Mannan + (n-1) H2O <=> n D-Mannose (R01332, EC 3.2.1.78). Catalysed by mannan endo-1,4-beta-mannosidase: Mahau_1112.
  L-Rhamnose <=> L-Rhamnulose (R02437, EC 5.3.1.14). Catalysed by L-rhamnose isomerase / sugar isomerase: Mahau_1188.
  L-Rhamnulose => L-Rhamnulose 1-phosphate. ATP + L-Rhamnulose <=> ADP + L-Rhamnulose 1-phosphate (R03014, EC 2.7.1.5). Catalysed by rhamnulokinase: Mahau_1220.
  D-Sorbitol <=> D-Fructose. D-Sorbitol + NAD+ <=> D-Fructose + NADH + H+ (R00875, EC 1.1.1.14). Catalysed by L-iditol 2-dehydrogenase: Mahau_2299, Mahau_1182.
  L-Fucose <=> L-Fuculose (R03163, EC 5.3.1.25, 5.3.1.3). Catalysed by L-fucose/D-arabinose isomerase: Mahau_0380.
  L-Fuculose 1-phosphate => (S)-Lactaldehyde + Glycerone phosphate. L-Fuculose 1-phosphate <=> Glycerone phosphate + (S)-Lactaldehyde (R02262, EC 4.1.2.17). Catalysed by L-fuculose-phosphate aldolase: Mahau_1416, Mahau_1872.
  D-Allose 6-phosphate <=> D-Allulose 6-phosphate (R09030, EC 5.3.1.6). Catalysed by ribose 5-phosphate isomerase B: Mahau_0249, Mahau_1766.

[Modules complete in this genome]
  GDP-Man biosynthesis, Fru-6P => GDP-Man (M01000)
